Various types of N-glycan biosynthesis in Candidatus Nitrosopumilus koreensis AR1
Subsystem of Path2Models BMID000000142260, a genome-scale metabolic model of Candidatus Nitrosopumilus koreensis AR1. It holds 1 reaction and 1 gene.
The model assigns no subsystems; reactions are grouped by the KEGG pathway of their KEGG reaction, so a group may be only a fragment of its pathway. Arrows are two-way because the pipeline did not curate directions.

1. R05976_c (MNXR36248_i), EC 2.4.99.18
   Dolichyl diphosphate + MNXM9288 <=> Protein asparagine + MNXM9308  (intracellular)
   Genes: NKOR_RS00120 [NKOR_00120]
   KEGG R05976